Purine nucleoside salvage in Paramuricea clavata

Class: Purine metabolism. Proteins placed by automatic annotation (unreviewed entries).

Member: purine-nucleoside phosphorylase (EC 2.4.2.1). Genes: PACLA_8A064972 (A0A7D9ELB2)
  inosine + phosphate = alpha-D-ribose 1-phosphate + hypoxanthine [RHEA:27646]
  guanosine + phosphate = alpha-D-ribose 1-phosphate + guanine [RHEA:13233]
  2'-deoxyguanosine + phosphate = 2-deoxy-alpha-D-ribose 1-phosphate + guanine [RHEA:27738]
  2'-deoxyinosine + phosphate = 2-deoxy-alpha-D-ribose 1-phosphate + hypoxanthine [RHEA:27750]
